Nitrotoluene degradation - Vibrio cidicii
KEGG pathway vcid00633
Organism: Vibrio cidicii (Prokaryotes > Bacteria > other Gammaproteobacteria > Vibrio)
Projected from a reference pathway through KEGG orthologs, so not all of it need apply to this organism.
Only part of this genome's gene assignments is listed here.
Class: Metabolism > Xenobiotics biodegradation and metabolism

## Reactions
- Trinitrotoluene => 4-Hydroxylamino-2,6-dinitrotoluene. Trinitrotoluene + 2 NADPH + 2 H+ <=> 4-Hydroxylamino-2,6-dinitrotoluene + 2 NADP+ + H2O (R08014, EC 1.-.-.-). Catalysed by nitroreductase / dihydropteridine reductase: nfsB (ACSEYT_18955).
- Trinitrotoluene => 4-Hydroxylamino-2,6-dinitrotoluene. Trinitrotoluene + 2 NADH + 2 H+ <=> 4-Hydroxylamino-2,6-dinitrotoluene + 2 NAD+ + H2O (R08017, EC 1.-.-.-). Catalysed by nitroreductase / dihydropteridine reductase: nfsB.
- Trinitrotoluene => 2-Hydroxylamino-4,6-dinitrotoluene. Trinitrotoluene + 2 NADH + 2 H+ <=> 2-Hydroxylamino-4,6-dinitrotoluene + 2 NAD+ + H2O (R08042, EC 1.-.-.-). Catalysed by nitroreductase / dihydropteridine reductase: nfsB.
